Peptidoglycan recycling in Billgrantia gudaonensis

Class: Cell wall biogenesis. Proteins placed by automatic annotation (unreviewed entries).

Member: anhydro-N-acetylmuramic acid kinase (EC 2.7.1.170). Genes: anmK (SAMN04487954_11961, A0A1G9D057)
  1,6-anhydro-N-acetyl-beta-muramate + ATP + H2O = N-acetyl-D-muramate 6-phosphate + ADP + H(+) [RHEA:24952]
Member: UDP-N-acetylmuramate L-alanyl-gamma-D-glutamyl-meso-2,6-diaminoheptanedioate ligase (EC 6.3.2.45). Genes: mpl (SAMN04487954_104288, A0A1G8TFH5)
  UDP-N-acetyl-alpha-D-muramate + L-alanyl-gamma-D-glutamyl-meso-2,6-diaminopimelate + ATP = UDP-N-acetyl-alpha-D-muramoyl-L-alanyl-gamma-D-glutamyl-meso-2,6-diaminopimelate + ADP + phosphate + H(+) [RHEA:29563]
Other members. Genes: nagZ (SAMN04487954_106164, A0A1G8VCF0)
